Pathway: Folate transport and metabolism - Microplitis demolitor
KEGG pathway mdl04981
Organism: Microplitis demolitor (Eukaryotes > Animals > Insects > Hymenoptera)
Genes are placed on KEGG's reference pathway by orthology. The organism may not use every step.
Class: Organismal Systems > Digestive system

## Genes
103576426: proton-coupled folate transporter isoform X1 [K14613]
103576428: tetracycline resistance protein, class D-like [K14613]
103576458: proton-coupled folate transporter-like [K14613]
103576460: proton-coupled folate transporter-like [K14613]
103576461: proton-coupled folate transporter-like [K14613]
Mthfs (103573616): 5-formyltetrahydrofolate cyclo-ligase [K01934; EC 6.3.3.2]
pug (103575930): C-1-tetrahydrofolate synthase, cytoplasmic [K00288; EC 1.5.1.5, 3.5.4.9, 6.3.4.3]
103573254: multidrug resistance-associated protein 5 isoform X1 [K05668]
